One subsystem of EMBL GEMs Tepidimicrobium xylanilyticum DSM 23310, a genome-scale metabolic model of Tepidimicrobium xylanilyticum DSM 23310: 63 reactions and 1 gene.
The model file names no subsystems; reactions are grouped by the subsystem or pathway that their identifiers have in BiGG, VMH, KEGG or MetaCyc, so a group may be only a fragment of its pathway.

- 4-Aminobutanoate [extracellular space] <-> 4-Aminobutanoate [periplasm]. 4-aminobutyrate transport via diffusion (extracellular to periplasm), no gene assigned.
- Acetoacetate [extracellular space] <-> Acetoacetate [periplasm]. Acetoacetate transport via diffusion (extracellular to periplasm), no gene assigned.
- N-Acetylmuramate [extracellular space] -> N-Acetylmuramate [periplasm]. N-acetylmuramate transport via diffusion (extracellular to periplasm), no gene assigned.
- Acetate [extracellular space] <-> Acetate [periplasm]. Acetate transport via diffusion (extracellular to periplasm), encoded by WP_093752587.1.
- Adenine [extracellular space] <-> Adenine [periplasm]. Adenine transport via diffusion (extracellular to periplasm), no gene assigned.
- L-Alanine [extracellular space] <-> L-Alanine [periplasm]. L-alanine transport via diffusion (extracellular to periplasm), no gene assigned.
- N-Acetyl-D-glucosamine(anhydrous)N-Acetylmuramic acid [extracellular space] <-> N-Acetyl-D-glucosamine(anhydrous)N-Acetylmuramic acid [periplasm]. GlcNAc-anhMurNAc transport via diffusion (extracellular to periplasm), no gene assigned.
- L-Ascorbate [extracellular space] <-> L-Ascorbate [periplasm]. L-ascorbate transport via diffusion (extracellular to periplasm), no gene assigned.
- Arsenite [extracellular space] <-> Arsenite [periplasm]. Arsenite transport via diffusion (extracellular to periplasm), no gene assigned.
- L-Aspartate [extracellular space] <-> L-Aspartate [periplasm]. L-aspartate transport via diffusion (extracellular to periplasm), no gene assigned.
- Butyrate (n-C4:0) [extracellular space] <-> Butyrate (n-C4:0) [periplasm]. Butyrate transport via diffusion (extracellular to periplasm), encoded by WP_093752587.1.
- Calcium [extracellular space] <-> Calcium [periplasm]. Calcium (Ca+2) transport via diffusion (extracellular to periplasm) (EC 3.6.3.8), encoded by WP_093752587.1.
- Cadmium [extracellular space] <-> Cadmium [periplasm]. Cadmium (Cd+2) transport via diffusion (extracellular to periplasm), encoded by WP_093752587.1.
- Cys-Gly [extracellular space] <-> Cys-Gly [periplasm]. L-Cysteinylglycine transport via diffusion (extracellular to periplasm), no gene assigned.
- Chloride [extracellular space] <-> Chloride [periplasm]. Chloride (Cl-1) transport via diffusion (extracellular to periplasm), encoded by WP_093752587.1.
- CO2 [extracellular space] <-> CO2 [periplasm]. CO2 transport via diffusion (extracellular to periplasm), encoded by WP_093752587.1.
- Co2+ [extracellular space] <-> Co2+ [periplasm]. Cobalt (Co+2) transport via diffusion (extracellular to periplasm), encoded by WP_093752587.1.
- Cu2+ [extracellular space] <-> Cu2+ [periplasm]. Copper (Cu+2) transport via diffusion (extracellular to periplasm), encoded by WP_093752587.1.
- Ethanol [extracellular space] <-> Ethanol [periplasm]. Ethanol transport via diffusion (extracellular to periplasm), encoded by WP_093752587.1.
- Fe2+ [extracellular space] <-> Fe2+ [periplasm]. Iron (II) transport via diffusion (extracellular to periplasm), encoded by WP_093752587.1.
- Fe3+ [extracellular space] <-> Fe3+ [periplasm]. Iron (III) transport via diffusion (extracellular to periplasm), encoded by WP_093752587.1.
- Formate [extracellular space] <-> Formate [periplasm]. Formate transport via diffusion (extracellular to periplasm), encoded by WP_093752587.1.
- D-Fructose [extracellular space] <-> D-Fructose [periplasm]. D-fructose transport via diffusion (extracellular to periplasm), no gene assigned.
- D-Fructuronate [extracellular space] <-> D-Fructuronate [periplasm]. D-fructuronate transport via diffusion (extracellular), no gene assigned.
- Glycerophosphoglycerol [extracellular space] <-> Glycerophosphoglycerol [periplasm]. Glycerophoglycerol transport via diffusion (extracellular to periplasm), no gene assigned.
- D-Galacturonate [extracellular space] <-> D-Galacturonate [periplasm]. D-galacturonate transport via diffusion (extracellular to periplasm), encoded by WP_093752587.1.
- D-Glucose [extracellular space] <-> D-Glucose [periplasm]. Glucose transport via diffusion (extracellular to periplasm), no gene assigned.
- D-Glucuronate [extracellular space] <-> D-Glucuronate [periplasm]. D-glucuronat transport via diffusion (extracellular to periplasm), encoded by WP_093752587.1.
- Glycerol [extracellular space] <-> Glycerol [periplasm]. Glycerol transport via diffusion (extracellular to periplasm), encoded by WP_093752587.1.
- Glycine [extracellular space] <-> Glycine [periplasm]. Glycine transport via diffusion (extracellular to periplasm), no gene assigned.
- H2O [extracellular space] <-> H2O [periplasm]. H2O transport via diffusion (extracellular to periplasm), encoded by WP_093752587.1 (can also be spontaneous).
- H2 [extracellular space] <-> H2 [periplasm]. Hydrogen transport via diffusion (extracellular to periplasm), encoded by WP_093752587.1.
- H+ [extracellular space] <-> H+ [periplasm]. Proton transport via diffusion (extracellular to periplasm), encoded by WP_093752587.1.
- Hexanoate (n-C6:0) [extracellular space] <-> Hexanoate (n-C6:0) [periplasm]. Hexanoate transport via diffusion (extracellular to periplasm), no gene assigned.
- Hypoxanthine [extracellular space] <-> Hypoxanthine [periplasm]. Hypoxanthine transport via diffusion (extracellular to periplasm), encoded by WP_093752587.1.
- L-Isoleucine [extracellular space] <-> L-Isoleucine [periplasm]. L-isoleucine transport via diffusion (extracellular to periplasm), encoded by WP_093752587.1.
- Potassium [extracellular space] <-> Potassium [periplasm]. Potassium transport via diffusion (extracellular to periplasm), encoded by WP_093752587.1.
- L-alanine-L-glutamate [extracellular space] <-> L-alanine-L-glutamate [periplasm]. L-alanyl-L-glutamate transport via diffusion (extracellular to periplasm), no gene assigned.
- L-Leucine [extracellular space] <-> L-Leucine [periplasm]. L-leucine transport via diffusion (extracellular to periplasm), encoded by WP_093752587.1.
- Melibiose [extracellular space] <-> Melibiose [periplasm]. Melibiose transport via diffusion (extracellular to periplasm), no gene assigned.
- Methanol [extracellular space] <-> Methanol [periplasm]. Methanol transport via diffusion (extracellular to periplasm), encoded by WP_093752587.1.
- Magnesium [extracellular space] <-> Magnesium [periplasm]. Magnesium (Mg+2) transport via diffusion (extracellular to periplasm), encoded by WP_093752587.1.
- Mn2+ [extracellular space] <-> Mn2+ [periplasm]. Manganese (Mn+2) transport via diffusion (extracellular to periplasm), encoded by WP_093752587.1.
- Molybdate [extracellular space] <-> Molybdate [periplasm]. Molybdate transport via diffusion (extracellular to periplasm), encoded by WP_093752587.1.
- Methanesulfonate [extracellular space] <-> Methanesulfonate [periplasm]. Methanesulfonate transport via diffusion (extracellular to periplasm), encoded by WP_093752587.1.
- Sodium [extracellular space] <-> Sodium [periplasm]. Sodium transport via diffusion (extracellular to periplasm), encoded by WP_093752587.1.
- Ammonium [extracellular space] <-> Ammonium [periplasm]. Ammonia transport via diffusion (extracellular to periplasm), encoded by WP_093752587.1 (can also be spontaneous).
- Nickel [extracellular space] <-> Nickel [periplasm]. Nickel transport via diffusion (extracellular to periplasm), encoded by WP_093752587.1.
- Nitrite [extracellular space] <-> Nitrite [periplasm]. Nitrite transport via diffusion (extracellular to periplasm), encoded by WP_093752587.1.
- Nitrate [extracellular space] <-> Nitrate [periplasm]. Nitrate transport via diffusion (extracellular to periplasm), encoded by WP_093752587.1.
- Phenylacetaldehyde [extracellular space] <-> Phenylacetaldehyde [periplasm]. Phenethylacetaldehyde transport via diffusion (extracellular to periplasm), no gene assigned.
- Phosphate [extracellular space] <-> Phosphate [periplasm]. Phosphate transport via diffusion (extracellular to periplasm), encoded by WP_093752587.1.
- Propionate (n-C3:0) [extracellular space] <-> Propionate (n-C3:0) [periplasm]. Propionate transport via diffusion, encoded by WP_093752587.1.
- L-Prolinylglycine [extracellular space] <-> L-Prolinylglycine [periplasm]. L-Prolinylglycine transport via diffusion (extracellular to periplasm), no gene assigned.
- Putrescine [extracellular space] <-> Putrescine [periplasm]. Putrescine transport via diffusion (extracellular to periplasm), no gene assigned.
- Pyruvate [extracellular space] <-> Pyruvate [periplasm]. Pyruvate transport via diffusion (extracellular to periplasm), encoded by WP_093752587.1.
- D-Ribose [extracellular space] <-> D-Ribose [periplasm]. Ribose transport via diffusion (extracellular to periplasm), no gene assigned.
- L-Serine [extracellular space] <-> L-Serine [periplasm]. L-serine transport via diffusion (extracellular to periplasm), no gene assigned.
- Sulfate [extracellular space] <-> Sulfate [periplasm]. Sulfate transport via diffusion (extracellular to periplasm), encoded by WP_093752587.1.
- Taurine [extracellular space] <-> Taurine [periplasm]. Taurine transport via diffusion (extracellular to periplasm), encoded by WP_093752587.1.
- L-Threonine [extracellular space] <-> L-Threonine [periplasm]. L-threonine transport via diffusion (extracellular to periplasm), no gene assigned.
- L-Valine [extracellular space] <-> L-Valine [periplasm]. L-valine transport via diffusion (extracellular to periplasm), encoded by WP_093752587.1.
- Zinc [extracellular space] <-> Zinc [periplasm]. Zinc (Zn+2) transport via diffusion (extracellular to periplasm), encoded by WP_093752587.1.

Subsystem: Transport, Outer Membrane Porin